AGORA2 Clostridium bolteae WAL 14578: Transport, extracellular (part 2 of 2)
Organism: Clostridium bolteae WAL 14578
148 reactions and 361 genes.

69. H2O Transport via Diffusion (H2Ot)
   H2O [extracellular space] <-> H2O [cytosol]

70. Heme transport via ABC system (HEMEti), EC 3.6.3.41
   ATP [cytosol] + H2O [cytosol] + Protoheme [extracellular space] -> ADP [cytosol] + H+ [cytosol] + Protoheme [cytosol] + phosphate [cytosol]
   Genes: HMPREF9472_RS07620

71. hexanesulfonate transport via ABC system (HEXSabc)
   ATP [cytosol] + H2O [cytosol] + hexanesulfonate [extracellular space] -> ADP [cytosol] + H+ [cytosol] + hexanesulfonate [cytosol] + phosphate [cytosol]
   Genes: HMPREF9472_RS00730

72. Mercury (Hg+2) ABC transporter (HG2abc)
   ATP [cytosol] + H2O [cytosol] + Hg2+ [cytosol] -> ADP [cytosol] + H+ [cytosol] + Hg2+ [extracellular space] + phosphate [cytosol]
   Genes: HMPREF9472_RS28950 or HMPREF9472_RS03480 or HMPREF9472_RS14030 or HMPREF9472_RS22675 or HMPREF9472_RS30095

73. L-isoleucine transport via ABC system (ILEabc)
   ATP [cytosol] + H2O [cytosol] + L-isoleucine [extracellular space] -> ADP [cytosol] + H+ [cytosol] + L-isoleucine [cytosol] + phosphate [cytosol]
   Genes: (HMPREF9472_RS14660 or HMPREF9472_RS09630) or (HMPREF9472_RS09650 or HMPREF9472_RS07525 or HMPREF9472_RS09400 or HMPREF9472_RS14680) or (HMPREF9472_RS14650 or HMPREF9472_RS09390 or HMPREF9472_RS07540) or HMPREF9472_RS07535 or (HMPREF9472_RS14645 or HMPREF9472_RS09395 or HMPREF9472_RS07545) or (HMPREF9472_RS01430 or HMPREF9472_RS10765) or (HMPREF9472_RS01425 or HMPREF9472_RS10760) or (HMPREF9472_RS10780 or HMPREF9472_RS09380 or HMPREF9472_RS01445 or HMPREF9472_RS07530) or (HMPREF9472_RS01435 or HMPREF9472_RS10770) or (HMPREF9472_RS10775 or HMPREF9472_RS01440 or HMPREF9472_RS09385)

74. isethionate transport via ABC system (ISETACabc)
   ATP [cytosol] + H2O [cytosol] + Isethionic acid [extracellular space] -> ADP [cytosol] + H+ [cytosol] + Isethionic acid [cytosol] + phosphate [cytosol]
   Genes: HMPREF9472_RS00730

75. lactose transport via ABC system (import) (LCTSabc)
   ATP [cytosol] + H2O [cytosol] + Lactose [extracellular space] -> ADP [cytosol] + H+ [cytosol] + Lactose [cytosol] + phosphate [cytosol]
   Genes: HMPREF9472_RS04070

76. L-cysteate transport via ABC system (LCYSTabc)
   L-cysteate(1-) [extracellular space] + ATP [cytosol] + H2O [cytosol] -> L-cysteate(1-) [cytosol] + ADP [cytosol] + H+ [cytosol] + phosphate [cytosol]
   Genes: HMPREF9472_RS00730

77. L-leucine transport via ABC system (LEUabc)
   ATP [cytosol] + H2O [cytosol] + L-leucine [extracellular space] -> ADP [cytosol] + H+ [cytosol] + L-leucine [cytosol] + phosphate [cytosol]
   Genes: (HMPREF9472_RS14660 or HMPREF9472_RS09630) or (HMPREF9472_RS09650 or HMPREF9472_RS07525 or HMPREF9472_RS09400 or HMPREF9472_RS14680) or (HMPREF9472_RS14650 or HMPREF9472_RS07540 or HMPREF9472_RS09390) or HMPREF9472_RS07535 or (HMPREF9472_RS07545 or HMPREF9472_RS14645 or HMPREF9472_RS09395) or (HMPREF9472_RS01430 or HMPREF9472_RS10765) or (HMPREF9472_RS01425 or HMPREF9472_RS10760) or (HMPREF9472_RS09635 or HMPREF9472_RS14655) or (HMPREF9472_RS09380 or HMPREF9472_RS10780 or HMPREF9472_RS07530 or HMPREF9472_RS01445) or (HMPREF9472_RS01435 or HMPREF9472_RS10770) or (HMPREF9472_RS10775 or HMPREF9472_RS01440 or HMPREF9472_RS09385)

78. L-Lactate Reversible Transport via Proton Symport (L_LACt2r)
   H+ [extracellular space] + L-lactate [extracellular space] <-> H+ [cytosol] + L-lactate [cytosol]
   Genes: HMPREF9472_RS04470

79. maltohexaose transport via ABC system (MALTHXabc)
   ATP [cytosol] + H2O [cytosol] + Maltohexaose [extracellular space] -> ADP [cytosol] + H+ [cytosol] + Maltohexaose [cytosol] + phosphate [cytosol]
   Genes: HMPREF9472_RS11915 or HMPREF9472_RS06185 or HMPREF9472_RS11920

80. Maltotriose transport via ABC system (MALTTRabc), EC 3.6.3
   ATP [cytosol] + H2O [cytosol] + maltotriose [extracellular space] -> ADP [cytosol] + H+ [cytosol] + maltotriose [cytosol] + phosphate [cytosol]
   Genes: HMPREF9472_RS11915 and HMPREF9472_RS06185 and HMPREF9472_RS11920

81. maltose transport via ABC system (MALTabc), EC 3.6.3.19
   ATP [cytosol] + H2O [cytosol] + Maltose [extracellular space] -> ADP [cytosol] + H+ [cytosol] + Maltose [cytosol] + phosphate [cytosol]
   Genes: HMPREF9472_RS11945 or (HMPREF9472_RS06185 and HMPREF9472_RS11920 and HMPREF9472_RS11915) or (HMPREF9472_RS22840 or HMPREF9472_RS07290 or HMPREF9472_RS13490 or HMPREF9472_RS06320 or HMPREF9472_RS29115 or HMPREF9472_RS20510 or HMPREF9472_RS13025 or HMPREF9472_RS27255 or HMPREF9472_RS13955 or HMPREF9472_RS25220 or HMPREF9472_RS07120 or HMPREF9472_RS21100) or (HMPREF9472_RS07160 or HMPREF9472_RS27250 or HMPREF9472_RS29550 or HMPREF9472_RS21095 or HMPREF9472_RS20505 or HMPREF9472_RS29110 or HMPREF9472_RS10475 or HMPREF9472_RS06315 or HMPREF9472_RS20140 or HMPREF9472_RS07285 or HMPREF9472_RS13960 or HMPREF9472_RS25225 or HMPREF9472_RS07115 or HMPREF9472_RS22835 or HMPREF9472_RS12790 or HMPREF9472_RS13060)

82. maltose transport via PEP:Pyr PTS (MALTpts)
   Maltose [extracellular space] + Phosphoenolpyruvate [cytosol] -> Maltose 6-phosphate [cytosol] + Pyruvate [cytosol]
   Genes: HMPREF9472_RS04395 or HMPREF9472_RS10705 or HMPREF9472_RS10705 or HMPREF9472_RS10705

83. mannotriose transport via ABC transporter (MANTRabc)
   ATP [cytosol] + H2O [cytosol] + mannotriose (beta-1,4) [extracellular space] -> ADP [cytosol] + H+ [cytosol] + mannotriose (beta-1,4) [cytosol] + phosphate [cytosol]

84. D-mannose transport via PEP:Pyr PTS (MANpts)
   D-Mannose [extracellular space] + Phosphoenolpyruvate [cytosol] -> D-Mannose 6-phosphate [cytosol] + Pyruvate [cytosol]
   Genes: (HMPREF9472_RS27030 and HMPREF9472_RS27030 and HMPREF9472_RS04395) or HMPREF9472_RS11515 or HMPREF9472_RS11530 or (HMPREF9472_RS12565 or HMPREF9472_RS11520) or HMPREF9472_RS11525 or HMPREF9472_RS12575

85. L-methionyl-L-alanine transport via ABC system (METALAabc)
   ATP [cytosol] + H2O [cytosol] + L-methionyl-L-alanine [extracellular space] -> ADP [cytosol] + H+ [cytosol] + L-methionyl-L-alanine [cytosol] + phosphate [cytosol]
   Genes: (HMPREF9472_RS25780 or HMPREF9472_RS19415) or (HMPREF9472_RS21810 or HMPREF9472_RS21710 or HMPREF9472_RS17470 or HMPREF9472_RS24515) or (HMPREF9472_RS17340 or HMPREF9472_RS20225 or HMPREF9472_RS18345)

86. D-methionine transport via ABC system (METDabc)
   ATP [cytosol] + H2O [cytosol] + D-Methionine [extracellular space] -> ADP [cytosol] + H+ [cytosol] + D-Methionine [cytosol] + phosphate [cytosol]
   Genes: HMPREF9472_RS25315 and HMPREF9472_RS25310

87. L-methionine S-oxide transport via ABC system (METSOX1abc)
   ATP [cytosol] + H2O [cytosol] + L-Methionine Sulfoxide [extracellular space] -> ADP [cytosol] + H+ [cytosol] + L-Methionine Sulfoxide [cytosol] + phosphate [cytosol]
   Genes: HMPREF9472_RS25310 and HMPREF9472_RS25315

88. L-methionine R-oxide transport via ABC system (METSOX2abc)
   ATP [cytosol] + H2O [cytosol] + L-methionine-R-sulfoxide [extracellular space] -> ADP [cytosol] + H+ [cytosol] + L-methionine-R-sulfoxide [cytosol] + phosphate [cytosol]
   Genes: HMPREF9472_RS25310 and HMPREF9472_RS25315

89. L-methionine transport via ABC system (METabc)
   ATP [cytosol] + H2O [cytosol] + L-methionine [extracellular space] -> ADP [cytosol] + H+ [cytosol] + L-methionine [cytosol] + phosphate [cytosol]
   Genes: (HMPREF9472_RS25315 and HMPREF9472_RS25310) or HMPREF9472_RS25305

90. mannitol transport via PEP:Pyr PTS (MNLpts)
   D-Mannitol [extracellular space] + Phosphoenolpyruvate [cytosol] -> D-Mannitol 1-phosphate [cytosol] + Pyruvate [cytosol]
   Genes: HMPREF9472_RS04395 or HMPREF9472_RS24150

91. manganese transport in via proton symport (MNt2)
   H+ [extracellular space] + Mn2+ [extracellular space] -> H+ [cytosol] + Mn2+ [cytosol]

92. molybdate transport via ABC system (MOBDabc), EC 3.6.3.29
   ATP [cytosol] + H2O [cytosol] + Molybdate [extracellular space] -> ADP [cytosol] + H+ [cytosol] + Molybdate [cytosol] + phosphate [cytosol]
   Genes: HMPREF9472_RS22885

93. MOPS transport via ABC system (MOPSabc)
   ATP [cytosol] + H2O [cytosol] + 3-(n-Morpholino)Propanesulfonic Acid [extracellular space] -> ADP [cytosol] + H+ [cytosol] + 3-(n-Morpholino)Propanesulfonic Acid [cytosol] + phosphate [cytosol]
   Genes: HMPREF9472_RS00730

94. methanesulfonate transport via ABC system (periplasm) (MSO3abc)
   ATP [cytosol] + H2O [cytosol] + methanesulfonate [extracellular space] -> ADP [cytosol] + H+ [cytosol] + methanesulfonate [cytosol] + phosphate [cytosol]
   Genes: HMPREF9472_RS00730

95. Sodium Proton Antiporter (H:Na Is 1:1) (NAt3_1)
   H+ [extracellular space] + Sodium [cytosol] <-> H+ [cytosol] + Sodium [extracellular space]
   Genes: HMPREF9472_RS11865 or HMPREF9472_RS00145

96. Transport of Ammonium ion (NH4tb), EC 3.2.1.18
   Ammonium [extracellular space] <-> Ammonium [cytosol]

97. nickel transport via ABC system (NIabc), EC 3.6.3.24
   ATP [cytosol] + H2O [cytosol] + nickel [extracellular space] -> ADP [cytosol] + H+ [cytosol] + nickel [cytosol] + phosphate [cytosol]
   Genes: HMPREF9472_RS19425 or HMPREF9472_RS29355 or HMPREF9472_RS29335 or (HMPREF9472_RS19420 or HMPREF9472_RS20315) or (HMPREF9472_RS14265 or HMPREF9472_RS14270) or HMPREF9472_RS29345 or HMPREF9472_RS29340 or HMPREF9472_RS29350 or (HMPREF9472_RS14255 or HMPREF9472_RS09905 or HMPREF9472_RS17460) or (HMPREF9472_RS24495 or HMPREF9472_RS21730)

98. NMN permease (NMNP)
   NMN [extracellular space] -> NMN [cytosol]
   Genes: HMPREF9472_RS26705

99. O2 transport in via diffusion (O2t5i)
   O2 [extracellular space] -> O2 [cytosol]

100. Lead (Pb+2) ABC transporter (PBt)
   ATP [cytosol] + H2O [cytosol] + Lead [cytosol] -> ADP [cytosol] + H+ [cytosol] + Lead [extracellular space] + phosphate [cytosol]
   Genes: HMPREF9472_RS28950 or HMPREF9472_RS03480 or HMPREF9472_RS22675 or HMPREF9472_RS14030 or HMPREF9472_RS30095

101. L-phenylalanine reversible transport via proton symport (PHEt2r)
   H+ [extracellular space] + L-phenylalanine [extracellular space] <-> H+ [cytosol] + L-phenylalanine [cytosol]

102. phosphate transport via ABC system (PIabc), EC 3.6.3.27
   ATP [cytosol] + H2O [cytosol] + phosphate [extracellular space] -> ADP [cytosol] + H+ [cytosol] + 2 phosphate [cytosol]
   Genes: HMPREF9472_RS06025 or (HMPREF9472_RS17685 or HMPREF9472_RS22805) or (HMPREF9472_RS12700 or HMPREF9472_RS13905 or HMPREF9472_RS18585) or (HMPREF9472_RS17690 or HMPREF9472_RS22810) or (HMPREF9472_RS17695 or HMPREF9472_RS22815) or (HMPREF9472_RS17700 or HMPREF9472_RS22820)

103. PIt6b irreversible (PIt6bi)
   H+ [extracellular space] + phosphate [extracellular space] -> H+ [cytosol] + phosphate [cytosol]
   Genes: HMPREF9472_RS29305

104. PIt7ir
   3 Sodium [extracellular space] + phosphate [extracellular space] -> 3 Sodium [cytosol] + phosphate [cytosol]
   Genes: HMPREF9472_RS06245 or HMPREF9472_RS28170

105. Diphosphate export via proton symport (PPIt2e)
   H+ [cytosol] + Diphosphate [cytosol] -> H+ [extracellular space] + Diphosphate [extracellular space]
   Genes: HMPREF9472_RS29305

106. Na+/Proline-L Symporter (PROt4)
   Sodium [extracellular space] + L-proline [extracellular space] -> Sodium [cytosol] + L-proline [cytosol]
   Genes: (HMPREF9472_RS00435 or HMPREF9472_RS25420) or HMPREF9472_RS20415

107. Putrescine-ABC transport (PTRCabc), EC 3.6.3.31
   ATP [cytosol] + H2O [cytosol] + Putrescine [extracellular space] -> ADP [cytosol] + H+ [cytosol] + phosphate [cytosol] + Putrescine [cytosol]
   Genes: (HMPREF9472_RS22960 and HMPREF9472_RS19405) or HMPREF9472_RS14055 or (HMPREF9472_RS14065 or HMPREF9472_RS09470) or HMPREF9472_RS14050 or HMPREF9472_RS14060

108. Transport of Pyridoxal (PYDXtr)
   Pyridoxal [extracellular space] <-> Pyridoxal [cytosol]

109. riboflavin transport in via proton symport reversible (RIBFLVt2r)
   H+ [extracellular space] + Riboflavin [extracellular space] <-> H+ [cytosol] + Riboflavin [cytosol]
   Genes: HMPREF9472_RS12670 or HMPREF9472_RS20585

110. L-rhamnose transport via proton symport (RMNt2)
   H+ [extracellular space] + L-Rhamnose [extracellular space] <-> H+ [cytosol] + L-Rhamnose [cytosol]
   Genes: HMPREF9472_RS19305

111. salicin transport via PEP:Pyr PTS (SALCpts)
   Phosphoenolpyruvate [cytosol] + Salicin [extracellular space] -> Pyruvate [cytosol] + Salicin 6-phosphate [cytosol]
   Genes: HMPREF9472_RS04395

112. D sorbitol transport via PEPPyr PTS (SBTpts)
   Phosphoenolpyruvate [cytosol] + D-glucitol [extracellular space] -> Pyruvate [cytosol] + D-Sorbitol 6-phosphate [cytosol]
   Genes: HMPREF9472_RS04395

113. Siroheme transport via ABC system (SHEMEabc)
   ATP [cytosol] + H2O [cytosol] + Siroheme [extracellular space] -> ADP [cytosol] + H+ [cytosol] + phosphate [cytosol] + Siroheme [cytosol]

114. sulfate transport in via proton symport (SO4t2)
   H+ [extracellular space] + sulfate [extracellular space] <-> H+ [cytosol] + sulfate [cytosol]
   Genes: HMPREF9472_RS04285

115. stachyose transport via ABC system (import) (STYSabc)
   ATP [cytosol] + H2O [cytosol] + Stachyose [extracellular space] -> ADP [cytosol] + H+ [cytosol] + phosphate [cytosol] + Stachyose [cytosol]

116. succinate transport via proton symport (SUCCt2r)
   H+ [extracellular space] + Succinate [extracellular space] <-> H+ [cytosol] + Succinate [cytosol]

117. sucrose transport via PEP:Pyr PTS (SUCpts), EC 2.7.1.69
   Phosphoenolpyruvate [cytosol] + Sucrose [extracellular space] -> Pyruvate [cytosol] + Sucrose 6-phosphate [cytosol]
   Genes: HMPREF9472_RS04395 or (HMPREF9472_RS04690 or HMPREF9472_RS03485) or (HMPREF9472_RS04690 or HMPREF9472_RS03485) or (HMPREF9472_RS03485 or HMPREF9472_RS04690)

118. sulfoacetate transport via ABC system (SULFACabc)
   ATP [cytosol] + H2O [cytosol] + sulfoacetate [extracellular space] -> ADP [cytosol] + H+ [cytosol] + phosphate [cytosol] + sulfoacetate [cytosol]
   Genes: HMPREF9472_RS00730

119. taurine transport via ABC system (TAURabc), EC 3.6.3.36
   ATP [cytosol] + H2O [cytosol] + Taurine [extracellular space] -> ADP [cytosol] + H+ [cytosol] + phosphate [cytosol] + Taurine [cytosol]
   Genes: HMPREF9472_RS00730 or HMPREF9472_RS29425

120. thiamine transport via ABC system (THMabc)
   ATP [cytosol] + H2O [cytosol] + Thiamin [extracellular space] -> ADP [cytosol] + H+ [cytosol] + phosphate [cytosol] + Thiamin [cytosol]
   Genes: HMPREF9472_RS26775 or HMPREF9472_RS26765 or HMPREF9472_RS26770

121. Thiamine Transport in via Proton Antiport (THMt3)
   H+ [cytosol] + Thiamin [extracellular space] <-> H+ [extracellular space] + Thiamin [cytosol]
   Genes: HMPREF9472_RS04515 or HMPREF9472_RS04505

122. L-threonine reversible transport via proton symport (THRt2r)
   H+ [extracellular space] + L-threonine [extracellular space] <-> H+ [cytosol] + L-threonine [cytosol]

123. trehalose transport via PEP:Pyr PTS (TREpts), EC 2.7.1.69
   Phosphoenolpyruvate [cytosol] + Trehalose [extracellular space] -> Pyruvate [cytosol] + alpha,alpha-Trehalose 6-phosphate [cytosol]
   Genes: HMPREF9472_RS04395 or HMPREF9472_RS20035 or HMPREF9472_RS20035

124. L-tryptophan reversible transport via proton symport (TRPt2r)
   H+ [extracellular space] + L-tryptophan [extracellular space] <-> H+ [cytosol] + L-tryptophan [cytosol]

125. uracil transport in via proton symport (URAt2)
   H+ [extracellular space] + uracil [extracellular space] -> H+ [cytosol] + uracil [cytosol]
   Genes: (HMPREF9472_RS04505 or HMPREF9472_RS04515) or HMPREF9472_RS15720 or HMPREF9472_RS15720

126. L-valine transport via ABC system (VALabc)
   ATP [cytosol] + H2O [cytosol] + L-valine [extracellular space] -> ADP [cytosol] + H+ [cytosol] + phosphate [cytosol] + L-valine [cytosol]
   Genes: (HMPREF9472_RS14660 or HMPREF9472_RS09630) or (HMPREF9472_RS09650 or HMPREF9472_RS07525 or HMPREF9472_RS09400 or HMPREF9472_RS14680) or (HMPREF9472_RS14650 or HMPREF9472_RS09390 or HMPREF9472_RS07540) or HMPREF9472_RS07535 or (HMPREF9472_RS09395 or HMPREF9472_RS14645 or HMPREF9472_RS07545) or (HMPREF9472_RS01430 or HMPREF9472_RS10765) or (HMPREF9472_RS10760 or HMPREF9472_RS01425) or (HMPREF9472_RS09380 or HMPREF9472_RS10780 or HMPREF9472_RS07530 or HMPREF9472_RS01445) or (HMPREF9472_RS01435 or HMPREF9472_RS10770) or (HMPREF9472_RS01440 or HMPREF9472_RS09385 or HMPREF9472_RS10775)

127. xanthine transport in via proton symport (XANt2)
   H+ [extracellular space] + Xanthine [extracellular space] -> H+ [cytosol] + Xanthine [cytosol]
   Genes: HMPREF9472_RS26270 or HMPREF9472_RS12430 or HMPREF9472_RS10515 or HMPREF9472_RS11960 or HMPREF9472_RS06965 or HMPREF9472_RS27375 or HMPREF9472_RS06065 or HMPREF9472_RS07035

128. D-xylose transport via ABC system (XYLabc)
   ATP [cytosol] + H2O [cytosol] + aldehydo-D-xylose [extracellular space] -> ADP [cytosol] + H+ [cytosol] + phosphate [cytosol] + aldehydo-D-xylose [cytosol]
   Genes: HMPREF9472_RS28680

129. D-Xylose Reversible Transport (XYLt)
   aldehydo-D-xylose [extracellular space] <-> aldehydo-D-xylose [cytosol]
   Genes: HMPREF9472_RS18385

130. zinc transport via ABC system (ZNabc), EC 3.6.3.5
   ATP [cytosol] + H2O [cytosol] + Zinc [extracellular space] -> ADP [cytosol] + H+ [cytosol] + phosphate [cytosol] + Zinc [cytosol]
   Genes: (HMPREF9472_RS05295 or HMPREF9472_RS08350) or (HMPREF9472_RS08355 or HMPREF9472_RS05300) or (HMPREF9472_RS05290 or HMPREF9472_RS08345)

131. Active Transport (r0974)
   Sodium [extracellular space] + (R)-Pantothenate [extracellular space] <-> Sodium [cytosol] + (R)-Pantothenate [cytosol]
   Genes: HMPREF9472_RS25700

132. Major Facilitator (Mfs) Tcdb:2.A.18.6.3 (r1144)
   L-glutamate [extracellular space] + Sodium [extracellular space] -> L-glutamate [cytosol] + Sodium [cytosol]
   Genes: HMPREF9472_RS20660 or HMPREF9472_RS28530 or (HMPREF9472_RS12280 or HMPREF9472_RS06220 or HMPREF9472_RS05995 or HMPREF9472_RS26060)

133. Y+Lat2 Utilized Transport (r1667)
   L-arginine [extracellular space] + Ornithine [cytosol] <-> L-arginine [cytosol] + Ornithine [extracellular space]
   Genes: HMPREF9472_RS29580 or HMPREF9472_RS18265 or HMPREF9472_RS29235

134. Copper transport via ABC system (Cuabc), EC 3.6.3.4
   ATP [cytosol] + Cu2+ [extracellular space] + H2O [cytosol] -> ADP [cytosol] + Cu2+ [cytosol] + H+ [cytosol] + phosphate [cytosol]
   Genes: HMPREF9472_RS28950 or HMPREF9472_RS30095 or HMPREF9472_RS22675 or HMPREF9472_RS14030 or HMPREF9472_RS03480

135. Copper export via ATPase (Cut1), EC 3.6.3, 3.6.3.4
   ATP [cytosol] + Cu2+ [cytosol] + H2O [cytosol] -> ADP [cytosol] + Cu2+ [extracellular space] + H+ [cytosol] + phosphate [cytosol]
   Genes: HMPREF9472_RS28950 or HMPREF9472_RS03480 or HMPREF9472_RS22675 or HMPREF9472_RS14030 or HMPREF9472_RS30095

136. formate transport in via proton symport (FORt2r)
   Formate [extracellular space] + H+ [extracellular space] <-> Formate [cytosol] + H+ [cytosol]
   Genes: HMPREF9472_RS19330

137. OxalateFormate antiporter (OXFOt4)
   Formate [cytosol] + oxalate(2-) [extracellular space] <-> Formate [extracellular space] + oxalate(2-) [cytosol]
   Genes: HMPREF9472_RS07750

138. Oxalate secretion by diffusion (OXAte)
   oxalate(2-) [cytosol] -> oxalate(2-) [extracellular space]

139. Potassium ABC transporter (Kabc), EC 3.6.3.10, 3.6.3.12
   ATP [cytosol] + H2O [cytosol] + potassium [extracellular space] -> ADP [cytosol] + H+ [cytosol] + potassium [cytosol] + phosphate [cytosol]
   Genes: HMPREF9472_RS15575 or HMPREF9472_RS15570 or HMPREF9472_RS15580

140. potassium transport via uniport reversible (facilitated diffusion) (Kt1r)
   potassium [extracellular space] <-> potassium [cytosol]

141. potassium proton antiporter irreversible (Kt3)
   H+ [extracellular space] + potassium [cytosol] -> H+ [cytosol] + potassium [extracellular space]
   Genes: HMPREF9472_RS15600

142. potassium irreversible transport  via proton symport (Kt2)
   H+ [extracellular space] + potassium [extracellular space] -> H+ [cytosol] + potassium [cytosol]
   Genes: HMPREF9472_RS02210 or HMPREF9472_RS02205

143. magnesium transport via ABC system (MG2abc), EC 3.6.3.2
   ATP [cytosol] + H2O [cytosol] + magnesium [extracellular space] -> ADP [cytosol] + H+ [cytosol] + magnesium [cytosol] + phosphate [cytosol]

144. magnesium transport in/out via permease (no H+) (MGt5)
   magnesium [cytosol] <-> magnesium [extracellular space]
   Genes: HMPREF9472_RS12120 or HMPREF9472_RS17445

145. D-ribose transport out via ABC system (RIBABCte)
   ATP [cytosol] + H2O [cytosol] + D-ribose [cytosol] -> ADP [cytosol] + H+ [cytosol] + phosphate [cytosol] + D-ribose [extracellular space]
   Genes: (HMPREF9472_RS29690 or HMPREF9472_RS07065 or HMPREF9472_RS05900 or HMPREF9472_RS10675 or HMPREF9472_RS30300) and HMPREF9472_RS14915 and (HMPREF9472_RS07055 or HMPREF9472_RS05890 or HMPREF9472_RS10670 or HMPREF9472_RS09745 or HMPREF9472_RS13910 or HMPREF9472_RS07585)

146. D-ribose transport via ABC system (RIBabc), EC 3.6.3.17
   ATP [cytosol] + H2O [cytosol] + D-ribose [extracellular space] -> ADP [cytosol] + H+ [cytosol] + phosphate [cytosol] + D-ribose [cytosol]
   Genes: ((HMPREF9472_RS10675 or HMPREF9472_RS30300 or HMPREF9472_RS29690 or HMPREF9472_RS07065 or HMPREF9472_RS05900) and HMPREF9472_RS14915 and (HMPREF9472_RS10670 or HMPREF9472_RS05890 or HMPREF9472_RS07055 or HMPREF9472_RS13910 or HMPREF9472_RS07585 or HMPREF9472_RS09745)) or (HMPREF9472_RS13900 or HMPREF9472_RS28150 or HMPREF9472_RS25275 or HMPREF9472_RS20770 or HMPREF9472_RS28135) or (HMPREF9472_RS20785 or HMPREF9472_RS25260) or (HMPREF9472_RS28140 or HMPREF9472_RS25270 or HMPREF9472_RS20775) or (HMPREF9472_RS28145 or HMPREF9472_RS21150 or HMPREF9472_RS20780 or HMPREF9472_RS25265 or HMPREF9472_RS00040)

147. spermidine transport via ABC system (SPMDabc), EC 3.6.3.31
   ATP [cytosol] + H2O [cytosol] + Spermidine [extracellular space] -> ADP [cytosol] + H+ [cytosol] + phosphate [cytosol] + Spermidine [cytosol]
   Genes: (HMPREF9472_RS22960 and HMPREF9472_RS19405) or (HMPREF9472_RS09470 or HMPREF9472_RS14065) or HMPREF9472_RS14060 or HMPREF9472_RS14050 or HMPREF9472_RS14055

148. spermidine transport out via proton antiport (SPMDt3)
   H+ [extracellular space] + Spermidine [cytosol] -> H+ [cytosol] + Spermidine [extracellular space]